UMP biosynthesis via salvage pathway in Flavobacterium agri

Class: Pyrimidine metabolism. Proteins placed by automatic annotation (unreviewed entries).

Sub-pathway: UMP from uridine
Step 1 of 1: uridine/cytidine kinase (EC 2.7.1.48). Genes: udk (HZF10_08990, A0A7Y8Y335)
  cytidine + ATP = CMP + ADP + H(+) [RHEA:24674]
  uridine + ATP = UMP + ADP + H(+) [RHEA:16825]
